UDP-alpha-D-glucuronate biosynthesis in Halomonas stenophila

Class: Nucleotide-sugar biosynthesis. Proteins placed by automatic annotation (unreviewed entries).

Sub-pathway: UDP-alpha-D-glucuronate from UDP-alpha-D-glucose
Step 1 of 1: UDP-glucose 6-dehydrogenase (EC 1.1.1.22). Genes: FHR97_001860 (A0A7W5ET91), FHR97_000399 (A0A7W5HK09)
  UDP-alpha-D-glucose + 2 NAD(+) + H2O = UDP-alpha-D-glucuronate + 2 NADH + 3 H(+) [RHEA:23596]
